MapMan bin: PS > lightreaction > ATP synthase > gamma chain
Species: Eucalyptus grandis
Database: MapMan bin assignment (MapMan 3, Phytozome 201)
Identifier: 1.1.4.4
Parent bin: PS > lightreaction > ATP synthase

Genes assigned to this bin (1):
- LOC104448229 (ATP synthase gamma chain, chloroplastic)
